One subsystem of AGORA2 Cellulomonas timonensis DSM 100699, a genome-scale metabolic model of Cellulomonas timonensis DSM 100699, version 2.01: 10 reactions and 15 genes.

1. glutamate racemase, EC 5.1.1.3
   D-Glutamate ⇌ L-glutamate  (cytosol)
   Genes: BN3788_RS03810

2. 4-aminobutyrate transaminase, EC 2.6.1.19
   4-Aminobutanoate + 2-Oxoglutarate ⇌ L-glutamate + Succinic semialdehyde  (cytosol)
   Genes: BN3788_RS01320

3. Glutamine Synthetase, EC 6.3.1.2
   ATP + L-glutamate + Ammonium → ADP + L-glutamine + H+ + phosphate  (cytosol)
   Genes: BN3788_RS15185 or BN3788_RS15010

4. glutaminase, EC 1.4.1.13, 1.4.7.1, 3.5.1.2, 3.5.1.38, 4.3.3.6, 6.3.4.2, 6.3.5.2, 6.3.5.4, 6.3.5.5
   L-glutamine + H2O → L-glutamate + Ammonium  (cytosol)
   Genes: (BN3788_RS03410 or BN3788_RS03655) or BN3788_RS15005 or BN3788_RS17000 or BN3788_RS16995

5. Glutamate Decarboxylase, EC 4.1.1.15
   L-glutamate + H+ → 4-Aminobutanoate + CO2  (cytosol)
   Genes: BN3788_RS16410

6. glutamate dehydrogenase (NAD), EC 1.4.1.4
   L-glutamate + H2O + NAD+ → 2-Oxoglutarate + H+ + NADH + Ammonium  (cytosol)
   Genes: BN3788_RS04970

7. glutamate dehydrogenase (NADP), EC 1.4.1.4
   L-glutamate + H2O + NADP+ ⇌ 2-Oxoglutarate + H+ + NADPH + Ammonium  (cytosol)
   Genes: (BN3788_RS12605 or BN3788_RS04970) or BN3788_RS15490 or BN3788_RS15485

8. L-Glutamate:NADP+ oxidoreductase (transaminating), EC 1.4.1.13
   2 L-glutamate + NADP+ ⇌ 2-Oxoglutarate + L-glutamine + H+ + NADPH  (cytosol)
   Genes: BN3788_RS15490 and BN3788_RS15485

9. (S)-1-pyrroline-5-carboxylate:NADP+ oxidoreductase
   1-Pyrroline-5-carboxylate + 2 H2O + NADP+ ⇌ L-glutamate + H+ + NADPH  (cytosol)
   Genes: BN3788_RS04950

10. 1-pyrroline-5-carboxylate dehydrogenase, EC 1.5.1.12
   L-Glutamate 5-semialdehyde + H2O + NAD+ → L-glutamate + 2 H+ + NADH  (cytosol)
   Genes: BN3788_RS04950

Genes: BN3788_RS01320, BN3788_RS15185, BN3788_RS15010, BN3788_RS16410, BN3788_RS04970, BN3788_RS12605, BN3788_RS15490, BN3788_RS15485, BN3788_RS03410, BN3788_RS03655, BN3788_RS15005, BN3788_RS17000, BN3788_RS16995, BN3788_RS03810, BN3788_RS04950

Subsystem: Glutamate metabolism